# RNA processing > pre-mRNA splicing > U2-type-intron-specific major spliceosome > U5 small nuclear ribonucleoprotein particle (snRNP) > protein factor (PRPF8/SUS2)

Organism: Acer truncatum
Source: MapMan bin assignment (PLAZA 5.0)

Genes assigned to this bin (1):
- Atru.chr1.2928

Identifier: 16.2.1.4.4
Parent bin: RNA processing > pre-mRNA splicing > U2-type-intron-specific major spliceosome > U5 small nuclear ribonucleoprotein particle (snRNP)
